Organism: Burkholderia plantarii. Proteins placed by automatic annotation (unreviewed entries).

Member: cytochrome-c oxidase (EC 7.1.1.9). Genes: ctaD (BGL_1c33440, A0A0B6RWR6)
  4 Fe(II)-[cytochrome c] + O2 + 8 H(+)(in) = 4 Fe(III)-[cytochrome c] + 2 H2O + 4 H(+)(out) [RHEA:11436]

Pathway: oxidative phosphorylation (energy metabolism) in Burkholderia plantarii.
